One carbon pool by folate in Marinobacter similis
Subsystem of KBase model GCF_000830985.1, a genome-scale metabolic model of Marinobacter similis. It holds 5 reactions and 4 genes.
The model file names no subsystems; reactions are grouped by the subsystem or pathway that their identifiers have in BiGG, VMH, KEGG or MetaCyc, so a group may be only a fragment of its pathway.

- NADP + 5-Methyltetrahydrofolate <-> NADPH + H+ + 5-10-Methylenetetrahydrofolate in the cytosol. 5-methyltetrahydrofolate:NADP+ oxidoreductase (EC 1.5.1.20), encoded by AU14_RS04715. KEGG R01224.
- NAD + 5-Methyltetrahydrofolate <-> NADH + H+ + 5-10-Methylenetetrahydrofolate in the cytosol. 5-methyltetrahydrofolate:NAD+ oxidoreductase (EC 1.5.1.20), encoded by AU14_RS04715. KEGG R07168.
- ATP + 5-Formyltetrahydrofolate -> ADP + Phosphate + 5-10-Methenyltetrahydrofolate in the cytosol. 5-Formyltetrahydrofolate cyclo-ligase (ADP-forming) (EC 6.3.3.2), encoded by AU14_RS18020. KEGG R02301.
- NADP + Tetrahydrofolate <-> NADPH + H+ + Dihydrofolate in the cytosol. 5,6,7,8-Tetrahydrofolate:NADP+ oxidoreductase (EC 1.5.1.3), encoded by AU14_RS06505 or AU14_RS08560. KEGG R00939.
- NADP + Dihydrofolate <-> NADPH + H+ + Folate in the cytosol. Dihydrofolate:NADP+ oxidoreductase (EC 1.5.1.3), encoded by AU14_RS06505 or AU14_RS08560. KEGG R02236.

Genes: AU14_RS04715, AU14_RS18020, AU14_RS06505, AU14_RS08560